Organism: Pseudoprevotella muciniphila E39, genome GCF_003265305.2 (Bacteroidota); 4 of 8 orthologous groups of one pathway present.

- Pgl, 6-phosphogluconolactonase (COG0363; EC 3.1.1.31): C7Y71_RS10925 (WP_111898830.1, 263 aa)
  6-phospho-D-glucono-1,5-lactone + H2O = 6-phospho-D-gluconate + H(+)
- Rpe, Ribulose-5-phosphate 3-epimerase (COG0036; EC 5.1.3.1): C7Y71_RS10995 (WP_111898868.1, 214 aa)
  D-ribulose 5-phosphate = D-xylulose 5-phosphate
- RpiB, Ribose 5-phosphate isomerase B (COG0698; EC 5.3.1.6): C7Y71_RS00800 (WP_111898743.1, 148 aa)
  aldehydo-D-ribose 5-phosphate = D-ribulose 5-phosphate
- TktA, Transketolase (COG0021; EC 2.2.1.1): C7Y71_RS00805 (WP_111898744.1, 673 aa)
  D-sedoheptulose 7-phosphate + D-glyceraldehyde 3-phosphate = aldehydo-D-ribose 5-phosphate + D-xylulose 5-phosphate
Not found in this genome: Zwf (COG0364), Gnd (COG0362), RpiA (COG0120), TalB (COG0176)

Pathway or system: Pentose phosphate pathway.
